Organism: Candidatus Thorarchaeota archaeon bin8, genome GCA_020355105.1 (Asgardarchaeota); 8 of 10 orthologous groups of one pathway present.

- AcoB, Pyruvate/2-oxoglutarate/acetoin dehydrogenase complex, dehydrogenase (E1) component, beta subunit (COG0022; EC 1.2.4.1): JSW05_11985 (UCH04274.1, 61 aa)
- AceF, Pyruvate/2-oxoglutarate dehydrogenase complex, dihydrolipoamide acyltransferase (E2) component (COG0508; EC 2.3.1.12): JSW05_06535 (UCH05817.1, 265 aa), JSW05_11990 (UCH04275.1, 408 aa)
- PorA, Pyruvate:ferredoxin oxidoreductase or related 2-oxoacid:ferredoxin oxidoreductase, alpha subunit (COG0674; EC 1.2.7.1): JSW05_09845 (UCH03882.1, 375 aa), JSW05_10205 (UCH03950.1, 387 aa), JSW05_10695 (UCH04036.1, 401 aa), JSW05_13555 (UCH04558.1, 378 aa)
- PorB, Pyruvate:ferredoxin oxidoreductase or related 2-oxoacid:ferredoxin oxidoreductase, beta subunit (COG1013; EC 1.2.7.1): JSW05_03845 (UCH05304.1, 191 aa), JSW05_10210 (UCH03951.1, 301 aa), JSW05_10340 (UCH05981.1, 237 aa), JSW05_10690 (UCH04035.1, 317 aa), JSW05_13580 (UCH06027.1, 269 aa)
- PorG, Pyruvate:ferredoxin oxidoreductase or related 2-oxoacid:ferredoxin oxidoreductase, gamma subunit (COG1014; EC 1.2.7.1): JSW05_03505 (UCH05241.1, 211 aa), JSW05_09750 (UCH03864.1, 204 aa), JSW05_10335 (UCH03973.1, 175 aa), JSW05_10705 (UCH05987.1, 183 aa), JSW05_10740 (UCH04044.1, 204 aa), JSW05_13480 (UCH06024.1, 183 aa), JSW05_13585 (UCH06028.1, 167 aa)
- AcoA, TPP-dependent pyruvate or acetoin dehydrogenase subunit alpha (COG1071; EC 1.2.4.1): JSW05_05945 (UCH05705.1, 127 aa)
- PorD, Pyruvate:ferredoxin oxidoreductase or related 2-oxoacid:ferredoxin oxidoreductase, delta subunit (COG1144; EC 1.2.7.1): JSW05_10700 (UCH04037.1, 98 aa)
- PflD, Pyruvate-formate lyase (COG1882; EC 2.3.1.54): JSW05_01840 (UCH04922.1, 436 aa), JSW05_01845 (UCH04923.1, 278 aa), JSW05_06045 (UCH05723.1, 142 aa), JSW05_10380 (UCH05983.1, 787 aa), JSW05_10800 (UCH04056.1, 108 aa), JSW05_10805 (UCH04057.1, 666 aa), JSW05_10990 (UCH05988.1, 75 aa)
Not found in this genome: AceE (COG2609), PDC1 (COG3961)

Pathway or system: Pyruvate oxidation.
